Archaella in Cnuibacter physcomitrellae XAT

Genome GCF_002096055.1 (Actinomycetota); 1 of 14 orthologous groups present.

- AbfR1, Transcriptional regulator of archaellar biosynthesis/biofilm formation AfbR (COG3355): B5808_RS20025 (WP_229756495.1, 581 aa)
Not found in this genome: ArlA (COG1681), ArlJ (COG1955), ArlH (COG2874), ArlD (COG3351), ArlC (COG3352), ArlF (COG3353), ArlG (COG3354), ArnR (COG4742), ArlK (COG6082), ArlX (COG6090), CheF (COG2469), EarA (COG3373), TbsP (COG6084)
